# Chromatin organisation > DNA methylation > RNA-independent DNA methylation > DNA chromomethylase (CMT)

Organism: Trochodendron aralioides
Source: MapMan bin assignment (PLAZA 5.0)

Genes assigned to this bin (3):
- TAR369G1100
- TAR374G0107
- TAR633G2726

Identifier: 12.5.2.4
Parent bin: Chromatin organisation > DNA methylation > RNA-independent DNA methylation
